A KEGG organism pathway
Organism: Gorilla gorilla gorilla (western lowland gorilla) (Eukaryotes > Animals > Mammals > Primates)
Derived from the reference map by orthology, which does not show that the pathway is active here.

## Reactions
  Ammonia => Carbamoyl phosphate. 2 ATP + Ammonia + CO2 + H2O <=> 2 ADP + Orthophosphate + Carbamoyl phosphate (R00149, EC 6.3.4.16). Catalysed by carbamoyl-phosphate synthase (ammonia): CPS1 (101130709).
  Ammonia => L-Glutamine. ATP + L-Glutamate + Ammonia <=> ADP + Orthophosphate + L-Glutamine (R00253, EC 6.3.1.2). Catalysed by glutamine synthetase: GLUL (101154019).
  L-Glutamate <=> Ammonia. L-Glutamate + NAD+ + H2O <=> 2-Oxoglutarate + Ammonia + NADH + H+ (R00243, EC 1.4.1.3). Catalysed by glutamate dehydrogenase (NAD(P)+): GLUD2 (101125483), GLUD1 (101142432).
  L-Glutamate <=> Ammonia. L-Glutamate + NADP+ + H2O <=> 2-Oxoglutarate + Ammonia + NADPH + H+ (R00248, EC 1.4.1.3). Catalysed by glutamate dehydrogenase (NAD(P)+): GLUD2, GLUD1.
  CO2 => HCO3-. HCO3- + H+ <=> CO2 + H2O (R10092, EC 4.2.1.1). Catalysed by carbonic anhydrase: CA1 (101131365), CA14 (101133582), CA12 (101137813), CA7 (101139181), CA8 (101136526), CA13 (101128963), CA3 (101129915), CA9 (109024832), CA5B (101141776), 115931101, CA5A (101139412), CA6 (101138378); carbonic anhydrase 2: CA2 (101130277); carbonic anhydrase 4: CA4 (101150199).

This pathway is Nitrogen metabolism - Gorilla gorilla gorilla (western lowland gorilla).
KEGG pathway ggo00910
Class: Metabolism > Energy metabolism
